# Protein modification > phosphorylation > CMGC protein kinase superfamily > protein kinase (CLK/LAMMER)

Organism: Anthoceros agrestis
Source: MapMan bin assignment (PLAZA 5.0)

Genes assigned to this bin (1):
- AagrBONN_evm.TU.Sc2ySwM_340.1022

Identifier: 18.4.3.2
Parent bin: Protein modification > phosphorylation > CMGC protein kinase superfamily
